AGORA2 Bacteroides thetaiotaomicron ERR2230081: Arginine and proline metabolism
Organism: Bacteroides thetaiotaomicron ERR2230081
21 reactions and 18 genes.

1. 5-deoxyadenosine nuclosidase (5DOAN)
   5-Deoxyadenosine + Water → 5-deoxyribose + Adenine  (cytosol)

2. acetylglutamate kinase (ACGK), EC 2.7.2.8
   N-acetyl-L-glutamate(2-) + ATP → N-acetyl-L-gamma-glutamyl phosphate(3-) + ADP  (cytosol)
   Genes: ERR2230081.contigs.RAST.CDS.4129
   MetaNetX MNXR382

3. N-acetylornithine carbamoyltransferase (ACOCT), EC 2.1.3.9
   N(2)-acetyl-L-ornithine + Carbamoyl phosphate → N-Acetyl-L-citrulline + hydrogenphosphate  (cytosol)
   Genes: ERR2230081.contigs.RAST.CDS.2807
   MetaNetX MNXR8742

4. acetylornithine transaminase (ACOTA), EC 2.6.1.11
   N(2)-acetyl-L-ornithine + 2-Oxoglutarate ⇌ 2-acetamido-5-oxopentanoate + L-glutamate  (cytosol)
   Genes: ERR2230081.contigs.RAST.CDS.778
   MetaNetX MNXR30610

5. glutamate 5-kinase (GLU5K), EC 2.7.2.11
   ATP + L-glutamate → ADP + L-Glutamate 5-phosphate  (cytosol)
   Genes: ERR2230081.contigs.RAST.CDS.2809
   MetaNetX MNXR32778

6. Glutamate-5-semialdehyde dehydrogenase, reversible (G5SDr), EC 1.2.1.41
   L-Glutamate 5-phosphate + proton + Nicotinamide adenine dinucleotide phosphate - reduced ⇌ L-Glutamate 5-semialdehyde + Nicotinamide adenine dinucleotide phosphate + hydrogenphosphate  (cytosol)
   Genes: ERR2230081.contigs.RAST.CDS.2808
   MetaNetX MNXR2454

7. Adenosylmethionine Decarboxylase (ADMDC), EC 4.1.1.50
   S-Adenosyl-L-methionine + proton → S-Adenosylmethioninamine + Carbon dioxide  (cytosol)
   Rhea 15984; KEGG R00178; MetaNetX MNXR95455

8. amidase (AMID), EC 3.5.1.4
   4-Guanidinobutanamide + Water → 4-Guanidinobutanoate + Ammonium  (cytosol)
   Genes: ERR2230081.contigs.RAST.CDS.682
   MetaNetX MNXR81677

9. amidase (AMID2), EC 3.5.1.4
   Water + 2-Phenylacetamide → Ammonium + phenylacetate  (cytosol)
   Genes: ERR2230081.contigs.RAST.CDS.682
   MetaNetX MNXR81678

10. amidase (AMID4), EC 3.5.1.4
   Acetamide + Water → Acetate + Ammonium  (cytosol)
   Genes: ERR2230081.contigs.RAST.CDS.682
   MetaNetX MNXR81680

11. amidase (AMID5), EC 3.5.1.4
   Acrylamide + Water → acrylate + Ammonium  (cytosol)
   Genes: ERR2230081.contigs.RAST.CDS.682
   MetaNetX MNXR81681

12. arginine decarboxylase (ARGDC), EC 4.1.1.19
   L-arginine + proton → agmatinium(2+) + Carbon dioxide  (cytosol)
   Genes: ERR2230081.contigs.RAST.CDS.4130
   MetaNetX MNXR778

13. Agmantine deiminase (AGMD), EC 3.5.3.12
   agmatinium(2+) + Water → N-Carbamoylputrescine + Ammonium  (cytosol)
   Genes: ERR2230081.contigs.RAST.CDS.683
   MetaNetX MNXR81576

14. agmatinase (AGMT), EC 3.5.3.11
   agmatinium(2+) + Water → Putrescine + Urea  (cytosol)
   MetaNetX MNXR558

15. L-Erythro-4-Hydroxyglutamate:2-Oxoglutarate Aminotransferase (EHGLAT), EC 2.6.1.1
   2-Oxoglutarate + erythro-4-hydroxy-L-glutamate(1-) → 4-hydroxy-2-oxoglutarate(2-) + L-glutamate  (cytosol)
   Genes: ERR2230081.contigs.RAST.CDS.3537 or ERR2230081.contigs.RAST.CDS.3066 or ERR2230081.contigs.RAST.CDS.2261 or ERR2230081.contigs.RAST.CDS.4148 or ERR2230081.contigs.RAST.CDS.2075
   MetaNetX MNXR33771

16. 2-dehydro-3-deoxy-phosphogluconate aldolase (DDPGA), EC 4.1.2.14
   4-hydroxy-2-oxoglutarate(2-) ⇌ glyoxylate + Pyruvate  (cytosol)
   Genes: ERR2230081.contigs.RAST.CDS.4420 and ERR2230081.contigs.RAST.CDS.4420
   MetaNetX MNXR1487

17. methylthioadenosine nucleosidase (MTAN), EC 3.2.2.16
   5-Methylthioadenosine + Water → 5-Methylthio-D-ribose + Adenine  (cytosol)
   Genes: ERR2230081.contigs.RAST.CDS.2637 and ERR2230081.contigs.RAST.CDS.2637
   MetaNetX MNXR3638

18. L-ProlineNADP+ 5-oxidoreductase (P5CRyr), EC 1.5.1.2
   Nicotinamide adenine dinucleotide phosphate + L-proline ⇌ 1-Pyrroline-5-carboxylate + 2 proton + Nicotinamide adenine dinucleotide phosphate - reduced  (cytosol)
   Genes: ERR2230081.contigs.RAST.CDS.779 or ERR2230081.contigs.RAST.CDS.3973
   MetaNetX MNXR7299

19. L-ProlineNAD+ 5-Oxidoreductase (PRO1x), EC 1.5.1.2, 1.5.99.8
   Nicotinamide adenine dinucleotide + L-proline → 1-Pyrroline-5-carboxylate + 2 proton + Nicotinamide adenine dinucleotide - reduced  (cytosol)
   Genes: ERR2230081.contigs.RAST.CDS.3973 or ERR2230081.contigs.RAST.CDS.779
   Rhea 14108; KEGG R01248; MetaNetX MNXR102303

20. Proline Dehydrogenase (PROD2), EC 1.5.-.-, 1.5.99.8
   Flavin adenine dinucleotide oxidized + L-proline → 1-Pyrroline-5-carboxylate + Flavin adenine dinucleotide reduced + proton  (cytosol)
   Genes: ERR2230081.contigs.RAST.CDS.1642
   KEGG R10507; MetaNetX MNXR103187

21. Proline dehydrogenase (trans-4-Hydroxy-L-proline) (PROD3), EC 1.5.99.8
   trans-4-hydroxy-L-proline + Flavin adenine dinucleotide oxidized ⇌ L-1-Pyrroline-3-hydroxy-5-carboxylate + Flavin adenine dinucleotide reduced + proton  (cytosol)
   Genes: ERR2230081.contigs.RAST.CDS.1642
   MetaNetX MNXR85051